One subsystem of AGORA2 Enterobacter cloacae ERR2221156, a genome-scale metabolic model of Enterobacter cloacae ERR2221156, version 2.01: 397 reactions (part 1 of 2).

- (S)-propane-1,2-diol [extracellular space] <=> (S)-propane-1,2-diol [periplasm]. (S)-propane-1,2-diol diffusion extracellular to periplasm, no gene assigned.
- (S)-propane-1,2-diol [periplasm] <=> (S)-propane-1,2-diol [cytosol]. S-Propane-1,2-diol facilitated transport, periplasmatic, no gene assigned.
- 1,5-Diaminopentane [extracellular space] <=> 1,5-Diaminopentane [periplasm]. 1,5-Diaminopentane diffusion extracellular to periplasm, no gene assigned.
- 1,5-Diaminopentane [cytosol] => 1,5-Diaminopentane [periplasm]. 1,5-Diaminopentane (cadaverine) export, periplasmatic, no gene assigned.
- meso-2,6-Diaminoheptanedioate [extracellular space] <=> meso-2,6-Diaminoheptanedioate [periplasm]. meso-2,6-Diaminoheptanedioate diffusion extracellular to periplasm, no gene assigned.
- meso-2,6-Diaminoheptanedioate [periplasm] + H+ [periplasm] <=> meso-2,6-Diaminoheptanedioate [cytosol] + H+ [cytosol]. meso-2,6-Diaminoheptanedioate transport via proton symport, reversible, periplasmatic, no gene assigned.
- 2-Dehydro-3-deoxy-D-gluconate [extracellular space] <=> 2-Dehydro-3-deoxy-D-gluconate [periplasm]. 2-Dehydro-3-deoxy-D-gluconate diffusion extracellular to periplasm, no gene assigned.
- 2-Dehydro-3-deoxy-D-gluconate [periplasm] + H+ [periplasm] <=> 2-Dehydro-3-deoxy-D-gluconate [cytosol] + H+ [cytosol]. 2-dehydro-3-deoxy-D-gluconate transport via proton symport, reversible, periplasmatic, no gene assigned.
- (3,4-dihydroxyphenyl)acetate [extracellular space] <=> (3,4-dihydroxyphenyl)acetate [periplasm]. (3,4-dihydroxyphenyl)acetate diffusion extracellular to periplasm, no gene assigned.
- (3,4-dihydroxyphenyl)acetate [periplasm] + H+ [periplasm] <=> (3,4-dihydroxyphenyl)acetate [cytosol] + H+ [cytosol]. (3,4-dihydroxyphenyl)acetate transport in via proton symport reversible, periplasmatic, no gene assigned.
- 3-Hydroxyphenylacetate [extracellular space] <=> 3-Hydroxyphenylacetate [periplasm]. 3-Hydroxyphenylacetate diffusion extracellular to periplasm, no gene assigned.
- 3-Hydroxyphenylacetate [periplasm] + H+ [periplasm] <=> 3-Hydroxyphenylacetate [cytosol] + H+ [cytosol]. 3-Hydroxyphenylacetate transport in via proton symport reversible, periplasmatic, no gene assigned.
- 4-Aminobenzoate [extracellular space] <=> 4-Aminobenzoate [periplasm]. 4-Aminobenzoate diffusion extracellular to periplasm, no gene assigned.
- Acetaldehyde [extracellular space] <=> Acetaldehyde [periplasm]. acetaldehyde diffusion extracellular to periplasm, no gene assigned.
- Acetaldehyde [periplasm] <=> Acetaldehyde [cytosol]. Acetaldehyde Reversible Transport, periplasmatic, no gene assigned.
- N-acetyl-D-glucosamine [extracellular space] <=> N-acetyl-D-glucosamine [periplasm]. N-acetyl-D-glucosamine diffusion extracellular to periplasm, no gene assigned.
- N-acetyl-D-glucosamine [periplasm] + H+ [periplasm] => N-acetyl-D-glucosamine [cytosol] + H+ [cytosol]. N-acetylglucosamine transport via proton symport irreversible, periplasmatic, no gene assigned.
- N-acetyl-D-glucosamine [periplasm] + Phosphoenolpyruvate [cytosol] => N-acetyl-D-glucosamine 6-phosphate(2-) [cytosol] + Pyruvate [cytosol]. N-Acetyl-D-glucosamine transport via PEP:Pyr PTS, periplasmatic, no gene assigned.
- (R)-Acetoin [extracellular space] <=> (R)-Acetoin [periplasm]. (R)-Acetoin diffusion extracellular to periplasm, no gene assigned.
- (R)-Acetoin [periplasm] <=> (R)-Acetoin [cytosol]. R acetoin diffusion, periplasmatic, no gene assigned.
- Acetate [extracellular space] <=> Acetate [periplasm]. acetate diffusion extracellular to periplasm, no gene assigned.
- Acetate [periplasm] <=> Acetate [cytosol]. acetate transporter, periplasmatic, no gene assigned.
- Adenosine [extracellular space] <=> Adenosine [periplasm]. Adenosine diffusion extracellular to periplasm, no gene assigned.
- Adenosine [periplasm] + H+ [periplasm] <=> Adenosine [cytosol] + H+ [cytosol]. Adenosine Transport Cnt3, periplasmatic, no gene assigned.
- Adenosylcobalamin [extracellular space] <=> Adenosylcobalamin [periplasm]. Adenosylcobalamin diffusion extracellular to periplasm, no gene assigned.
- Adenosylcobalamin [periplasm] + ATP [cytosol] + H2O [cytosol] => Adenosylcobalamin [cytosol] + ADP [cytosol] + H+ [cytosol] + phosphate [cytosol]. Adenosylcobalamin transport via ABC system, periplasmatic, no gene assigned.
- 2-Oxoglutarate [extracellular space] <=> 2-Oxoglutarate [periplasm]. 2-Oxoglutarate diffusion extracellular to periplasm, no gene assigned.
- 2-Oxoglutarate [periplasm] + H+ [periplasm] <=> 2-Oxoglutarate [cytosol] + H+ [cytosol]. 2-oxoglutarate reversible transport via symport, periplasmatic, no gene assigned.
- L-alanyl-L-aspartate [extracellular space] <=> L-alanyl-L-aspartate [periplasm]. L-alanyl-L-aspartate diffusion extracellular to periplasm, no gene assigned.
- L-alanyl-L-aspartate [periplasm] + ATP [cytosol] + H2O [cytosol] => ADP [cytosol] + L-alanyl-L-aspartate [cytosol] + H+ [cytosol] + phosphate [cytosol]. L-alanyl-L-aspartate transport via ABC system, periplasmatic, no gene assigned.
- L-alanyl-L-glutamine [extracellular space] <=> L-alanyl-L-glutamine [periplasm]. L-alanyl-L-glutamine diffusion extracellular to periplasm, no gene assigned.
- L-alanyl-L-glutamine [periplasm] + ATP [cytosol] + H2O [cytosol] => ADP [cytosol] + L-alanyl-L-glutamine [cytosol] + H+ [cytosol] + phosphate [cytosol]. L-alanyl-L-glutamine transport via ABC system, periplasmatic, no gene assigned.
- L-alanyl-L-glutamate [extracellular space] <=> L-alanyl-L-glutamate [periplasm]. L-alanyl-L-glutamate diffusion extracellular to periplasm, no gene assigned.
- L-alanyl-L-glutamate [periplasm] + ATP [cytosol] + H2O [cytosol] => ADP [cytosol] + L-alanyl-L-glutamate [cytosol] + H+ [cytosol] + phosphate [cytosol]. L-alanyl-L-glutamate transport via ABC system, periplasmatic, no gene assigned.
- L-alanylglycine [extracellular space] <=> L-alanylglycine [periplasm]. L-alanylglycine diffusion extracellular to periplasm, no gene assigned.
- L-alanylglycine [periplasm] + ATP [cytosol] + H2O [cytosol] => ADP [cytosol] + L-alanylglycine [cytosol] + H+ [cytosol] + phosphate [cytosol]. L-alanylglycine transport via ABC system, periplasmatic, no gene assigned.
- L-alanyl-L-histidine [extracellular space] <=> L-alanyl-L-histidine [periplasm]. L-alanyl-L-histidine diffusion extracellular to periplasm, no gene assigned.
- L-alanyl-L-histidine [periplasm] + ATP [cytosol] + H2O [cytosol] => ADP [cytosol] + L-alanyl-L-histidine [cytosol] + H+ [cytosol] + phosphate [cytosol]. L-alanyl-L-histidine transport via ABC system, periplasmatic, no gene assigned.
- L-alanyl-L-leucine [extracellular space] <=> L-alanyl-L-leucine [periplasm]. L-alanyl-L-leucine diffusion extracellular to periplasm, no gene assigned.
- L-alanyl-L-leucine [periplasm] + ATP [cytosol] + H2O [cytosol] => ADP [cytosol] + L-alanyl-L-leucine [cytosol] + H+ [cytosol] + phosphate [cytosol]. L-alanyl-L-leucine transport via ABC system, periplasmatic, no gene assigned.
- L-alanyl-L-threonine [extracellular space] <=> L-alanyl-L-threonine [periplasm]. L-alanyl-L-threonine diffusion extracellular to periplasm, no gene assigned.
- L-alanyl-L-threonine [periplasm] + ATP [cytosol] + H2O [cytosol] => ADP [cytosol] + L-alanyl-L-threonine [cytosol] + H+ [cytosol] + phosphate [cytosol]. L-alanyl-L-threonine transport via ABC system, periplasmatic, no gene assigned.
- D-alanine [extracellular space] <=> D-alanine [periplasm]. D-alanine diffusion extracellular to periplasm, no gene assigned.
- D-alanine [periplasm] + H+ [periplasm] <=> D-alanine [cytosol] + H+ [cytosol]. D-Alanine Transport via Proton Symport, periplasmatic, no gene assigned.
- L-alanine [extracellular space] <=> L-alanine [periplasm]. L-alanine diffusion extracellular to periplasm, no gene assigned.
- L-alanine [periplasm] + H+ [periplasm] => L-alanine [cytosol] + H+ [cytosol]. L-alanine transport in via proton symport, periplasmatic, no gene assigned.
- L-alanine [periplasm] + Sodium [periplasm] <=> L-alanine [cytosol] + Sodium [cytosol]. Alanine-Sodium symporter, periplasmatic, no gene assigned.
- Allantoin [extracellular space] <=> Allantoin [periplasm]. Allantoin diffusion extracellular to periplasm, no gene assigned.
- Allantoin [periplasm] + H+ [periplasm] <=> Allantoin [cytosol] + H+ [cytosol]. Allatoin transport in via proton symport, periplasmatic, no gene assigned.
- L-arabinose [extracellular space] <=> L-arabinose [periplasm]. L-arabinose diffusion extracellular to periplasm, no gene assigned.
- L-arabinose [periplasm] + ATP [cytosol] + H2O [cytosol] => ADP [cytosol] + L-arabinose [cytosol] + H+ [cytosol] + phosphate [cytosol]. L-arabinose transport via ABC system, periplasmatic (EC 3.6.3.17), no gene assigned.
- Arbutin [extracellular space] <=> Arbutin [periplasm]. Arbutin diffusion extracellular to periplasm, no gene assigned.
- Arbutin [periplasm] + Phosphoenolpyruvate [cytosol] => Arbutin 6-phosphate [cytosol] + Pyruvate [cytosol]. arbutin transport via PEP:Pyr PTS, periplasmatic, no gene assigned.
- L-arginine [extracellular space] <=> L-arginine [periplasm]. L-arginine diffusion extracellular to periplasm, no gene assigned.
- L-arginine [periplasm] + ATP [cytosol] + H2O [cytosol] => ADP [cytosol] + L-arginine [cytosol] + H+ [cytosol] + phosphate [cytosol]. L-arginine transport via ABC system, periplasmatic (EC 3.6.3.21), no gene assigned.
- L-arginine [periplasm] + Ornithine [cytosol] <=> L-arginine [cytosol] + Ornithine [periplasm]. Y+Lat2 Utilized Transport, periplasmatic, no gene assigned.
- ATP [cytosol] + H2O [cytosol] + Ornithine [periplasm] => ADP [cytosol] + H+ [cytosol] + Ornithine [cytosol] + phosphate [cytosol]. ornithine transport via ABC system, periplasmatic (EC 3.6.3.21), no gene assigned.
- Ornithine [cytosol] + Putrescine [periplasm] <=> Ornithine [periplasm] + Putrescine [cytosol]. putrescine/ornithine antiporter, periplasmatic, no gene assigned.
- Ornithine [extracellular space] <=> Ornithine [periplasm]. Ornithine diffusion extracellular to periplasm, no gene assigned.
- Putrescine [cytosol] => Putrescine [periplasm]. putrescine excretion (cytosol to extracellular), periplasmatic, no gene assigned.
- ATP [cytosol] + H2O [cytosol] + Putrescine [periplasm] => ADP [cytosol] + H+ [cytosol] + phosphate [cytosol] + Putrescine [cytosol]. Putrescine-ABC transport, periplasmatic (EC 3.6.3.31), no gene assigned.
- H+ [periplasm] + Putrescine [periplasm] => H+ [cytosol] + Putrescine [cytosol]. putrescine transport in via proton symport, periplasmatic, no gene assigned.
- Putrescine [extracellular space] <=> Putrescine [periplasm]. Putrescine diffusion extracellular to periplasm, no gene assigned.
- L-asparagine [extracellular space] <=> L-asparagine [periplasm]. L-asparagine diffusion extracellular to periplasm, no gene assigned.
- L-asparagine [periplasm] + H+ [periplasm] <=> L-asparagine [cytosol] + H+ [cytosol]. L-asparagine reversible transport via proton symport, periplasmatic, no gene assigned.
- arsenite [extracellular space] <=> arsenite [periplasm]. arsenite diffusion extracellular to periplasm, no gene assigned.
- arsenite [periplasm] <=> arsenite [cytosol]. arsenite transport via diffusion, periplasmatic, no gene assigned.
- arsenate [extracellular space] <=> arsenate [periplasm]. arsenate diffusion extracellular to periplasm, no gene assigned.
- arsenate [periplasm] <=> arsenate [cytosol]. Arsenate transport via permease, periplasmatic, no gene assigned.
- L-aspartate [extracellular space] <=> L-aspartate [periplasm]. L-aspartate diffusion extracellular to periplasm, no gene assigned.
- L-aspartate [periplasm] + ATP [cytosol] + H2O [cytosol] => ADP [cytosol] + L-aspartate [cytosol] + H+ [cytosol] + phosphate [cytosol]. L-aspartate transport via ABC system, periplasmatic (EC 3.6.3.21), no gene assigned.
- L-aspartate [periplasm] + 2 H+ [periplasm] => L-aspartate [cytosol] + 2 H+ [cytosol]. Aspartate transport via proton symport (2 H) irreversible, periplasmatic, no gene assigned.
- L-aspartate [periplasm] + 3 H+ [periplasm] => L-aspartate [cytosol] + 3 H+ [cytosol]. L-asparate transport via proton symport (3 H), periplasmatic, no gene assigned.
- L-aspartate [periplasm] + H+ [periplasm] => L-aspartate [cytosol] + H+ [cytosol]. L-aspartate transport in via proton symport, periplasmatic, no gene assigned.
- R R 2 3 Butanediol [extracellular space] <=> R R 2 3 Butanediol [periplasm]. R 2 3 Butanediol diffusion extracellular to periplasm, no gene assigned.
- R R 2 3 Butanediol [cytosol] <=> R R 2 3 Butanediol [periplasm]. R R butanediol transport inout via diffusion reversible, periplasmatic, no gene assigned.
- butanesulfonate [extracellular space] <=> butanesulfonate [periplasm]. butanesulfonate diffusion extracellular to periplasm, no gene assigned.
- ATP [cytosol] + butanesulfonate [periplasm] + H2O [cytosol] => ADP [cytosol] + butanesulfonate [cytosol] + H+ [cytosol] + phosphate [cytosol]. butanesulfonate transport via ABC system, periplasmatic, no gene assigned.
- Benzamide [periplasm] + H+ [periplasm] <=> Benzamide [cytosol] + H+ [cytosol]. Benzamide transport via proton symport, periplasm, no gene assigned.
- benzoate [cytosol] => benzoate [periplasm]. beta-glucuronidase reaction product export Benzoate, periplasmatic, no gene assigned.
- benzoate [extracellular space] <=> benzoate [periplasm]. benzoate diffusion extracellular to periplasm, no gene assigned.
- calcium(2+) [extracellular space] <=> calcium(2+) [periplasm]. calcium(2+) diffusion extracellular to periplasm (EC 3.6.3.8), no gene assigned.
- calcium(2+) [periplasm] + H+ [cytosol] => calcium(2+) [cytosol] + H+ [periplasm]. Calcium transport via proton antiport, irreversible, periplasmatic, no gene assigned.
- Cob(I)alamin [extracellular space] <=> Cob(I)alamin [periplasm]. Cob(I)alamin diffusion extracellular to periplasm, no gene assigned.
- ATP [cytosol] + Cob(I)alamin [periplasm] + H2O [cytosol] => ADP [cytosol] + Cob(I)alamin [cytosol] + H+ [cytosol] + phosphate [cytosol]. Cob(1)alamin transport via ABC system, periplasmatic (EC 3.6.3.33), no gene assigned.
- Cob(II)alamin [extracellular space] <=> Cob(II)alamin [periplasm]. Cob(II)alamin diffusion extracellular to periplasm, no gene assigned.
- ATP [cytosol] + Cob(II)alamin [periplasm] + H2O [cytosol] => ADP [cytosol] + Cob(II)alamin [cytosol] + H+ [cytosol] + phosphate [cytosol]. Cob(II)alamin transport via ABC system, periplasmatic, no gene assigned.
- ATP [cytosol] + Cadmium [cytosol] + H2O [cytosol] => ADP [cytosol] + Cadmium [periplasm] + H+ [cytosol] + phosphate [cytosol]. cadmium transport out via ABC system, periplasmatic, no gene assigned.
- Cadmium [extracellular space] <=> Cadmium [periplasm]. Cadmium diffusion extracellular to periplasm, no gene assigned.
- cellobiose [extracellular space] <=> cellobiose [periplasm]. cellobiose diffusion extracellular to periplasm, no gene assigned.
- cellobiose [periplasm] + Phosphoenolpyruvate [cytosol] => 6-Phospho-beta-D-glucosyl-(1,4)-D-glucose [cytosol] + Pyruvate [cytosol]. cellobiose transport via PEPPyr PTS, periplasmatic, no gene assigned.
- L-cysteinylglycine [extracellular space] <=> L-cysteinylglycine [periplasm]. L-cysteinylglycine diffusion extracellular to periplasm, no gene assigned.
- ATP [cytosol] + L-cysteinylglycine [periplasm] + H2O [cytosol] => ADP [cytosol] + L-cysteinylglycine [cytosol] + H+ [cytosol] + phosphate [cytosol]. L-cysteinylglycine transport via ABC system, periplasmatic, no gene assigned.
- Choline [extracellular space] <=> Choline [periplasm]. Choline diffusion extracellular to periplasm, no gene assigned.
- Choline [periplasm] + H+ [periplasm] <=> Choline [cytosol] + H+ [cytosol]. choline transport via proton symport, reversible, periplasmatic, no gene assigned.
- Citrate [extracellular space] <=> Citrate [periplasm]. Citrate diffusion extracellular to periplasm, no gene assigned.
- Citrate [periplasm] + H+ [periplasm] => Citrate [cytosol] + H+ [cytosol]. citrate transport in via proton symport, periplasmatic, no gene assigned.
- Citrate [periplasm] + Succinate [cytosol] <=> Citrate [cytosol] + Succinate [periplasm]. Citrate transport via succinate antiport, periplasmatic, no gene assigned.
- 2 H+ [periplasm] + Succinate [periplasm] => 2 H+ [cytosol] + Succinate [cytosol]. succinate transport via proton symport (2 H), periplasmatic, no gene assigned.
- Succinate [cytosol] <=> Succinate [periplasm]. Succinate transport via diffusion, periplasmatic, no gene assigned.
- 3 H+ [periplasm] + Succinate [periplasm] => 3 H+ [cytosol] + Succinate [cytosol]. Succintate transport via proton symport (3 H), periplasmatic, no gene assigned.
- Succinate [extracellular space] <=> Succinate [periplasm]. Succinate diffusion extracellular to periplasm, no gene assigned.
- ATP [cytosol] + 2 Citrate [periplasm] + Fe3+ [periplasm] + H2O [cytosol] => ADP [cytosol] + 2 Citrate [cytosol] + Fe3+ [cytosol] + H+ [cytosol] + phosphate [cytosol]. iron (III) dicitrate transport via ABC system, periplasmatic, no gene assigned.
- Chloride [extracellular space] <=> Chloride [periplasm]. Chloride diffusion extracellular to periplasm, no gene assigned.
- Chloride [periplasm] <=> Chloride [cytosol]. Major Facilitator(MFS) TCDB:2.A.1.14.6, periplasmatic, no gene assigned.
- CO2 [extracellular space] <=> CO2 [periplasm]. carbon dioxide diffusion extracellular to periplasm, no gene assigned.
- CO2 [periplasm] <=> CO2 [cytosol]. CO2 Transporter via Diffusion, periplasmatic, no gene assigned.
- Co2+ [extracellular space] <=> Co2+ [periplasm]. Co2+ diffusion extracellular to periplasm, no gene assigned.
- Co2+ [cytosol] <=> Co2+ [periplasm]. cobalt transport in/out via permease (no H+), periplasmatic, no gene assigned.
- cytosine [extracellular space] <=> cytosine [periplasm]. cytosine diffusion extracellular to periplasm, no gene assigned.
- cytosine [periplasm] + H+ [periplasm] => cytosine [cytosol] + H+ [cytosol]. cytosine transport in via proton symport, periplasmatic, no gene assigned.
- Cu2+ [extracellular space] <=> Cu2+ [periplasm]. Cu2+ diffusion extracellular to periplasm, no gene assigned.
- ATP [cytosol] + Cu2+ [periplasm] + H2O [cytosol] => ADP [cytosol] + Cu2+ [cytosol] + H+ [cytosol] + phosphate [cytosol]. Copper transport via ABC system, periplasmatic, no gene assigned.
- ATP [cytosol] + Cu2+ [cytosol] + H2O [cytosol] => ADP [cytosol] + Cu2+ [periplasm] + H+ [cytosol] + phosphate [cytosol]. Copper export via ATPase, periplasmatic, no gene assigned.
- Cytidine [extracellular space] <=> Cytidine [periplasm]. Cytidine diffusion extracellular to periplasm, no gene assigned.
- Cytidine [periplasm] + H+ [periplasm] <=> Cytidine [cytosol] + H+ [cytosol]. Cytidine Transport in via Proton Symport, Reversible, periplasmatic, no gene assigned.
- Diacetyl [cytosol] + H+ [periplasm] => Diacetyl [periplasm] + H+ [cytosol]. diacetyl transport out via proton antiport, periplasmatic, no gene assigned.
- Diacetyl [extracellular space] <=> Diacetyl [periplasm]. Diacetyl diffusion extracellular to periplasm, no gene assigned.
- 2-deoxyadenosine [extracellular space] <=> 2-deoxyadenosine [periplasm]. 2-deoxyadenosine diffusion extracellular to periplasm, no gene assigned.
- 2-deoxyadenosine [periplasm] + H+ [periplasm] <=> 2-deoxyadenosine [cytosol] + H+ [cytosol]. deoxyadenosine transport in via proton symport reversible, periplasmatic, no gene assigned.
- Deoxycytidine [extracellular space] <=> Deoxycytidine [periplasm]. Deoxycytidine diffusion extracellular to periplasm, no gene assigned.
- Deoxycytidine [periplasm] + H+ [periplasm] <=> Deoxycytidine [cytosol] + H+ [cytosol]. deoxycytidine transport in via proton symport reversible, periplasmatic, no gene assigned.
- Deoxyguanosine [extracellular space] <=> Deoxyguanosine [periplasm]. Deoxyguanosine diffusion extracellular to periplasm, no gene assigned.
- Deoxyguanosine [periplasm] + H+ [periplasm] => Deoxyguanosine [cytosol] + H+ [cytosol]. deoxyguanosine transport in via proton symport, periplasmatic, no gene assigned.
- Deoxyinosine [extracellular space] <=> Deoxyinosine [periplasm]. Deoxyinosine diffusion extracellular to periplasm, no gene assigned.
- Deoxyinosine [periplasm] + H+ [periplasm] => Deoxyinosine [cytosol] + H+ [cytosol]. deoxyinosine transport in via proton symport, periplasmatic, no gene assigned.
- 2-deoxy-D-ribose [extracellular space] <=> 2-deoxy-D-ribose [periplasm]. 2-deoxy-D-ribose diffusion extracellular to periplasm, no gene assigned.
- ATP [cytosol] + 2-deoxy-D-ribose [periplasm] + H2O [cytosol] => ADP [cytosol] + 2-deoxy-D-ribose [cytosol] + H+ [cytosol] + phosphate [cytosol]. Deoxyribose transport via ABC system, periplasmatic, no gene assigned.
- Deoxyuridine [extracellular space] <=> Deoxyuridine [periplasm]. Deoxyuridine diffusion extracellular to periplasm, no gene assigned.
- Deoxyuridine [periplasm] + H+ [periplasm] => Deoxyuridine [cytosol] + H+ [cytosol]. deoxyuridine transport in via proton symport, periplasmatic, no gene assigned.
- ethanesulfonate [extracellular space] <=> ethanesulfonate [periplasm]. ethanesulfonate diffusion extracellular to periplasm, no gene assigned.
- ATP [cytosol] + ethanesulfonate [periplasm] + H2O [cytosol] => ADP [cytosol] + ethanesulfonate [cytosol] + H+ [cytosol] + phosphate [cytosol]. ethanesulfonate transport via ABC system, periplasmatic, no gene assigned.
- Ethanol [extracellular space] <=> Ethanol [periplasm]. ethanol diffusion extracellular to periplasm, no gene assigned.
- Ethanol [periplasm] + H+ [periplasm] <=> Ethanol [cytosol] + H+ [cytosol]. ethanol reversible transport via proton symport, periplasmatic, no gene assigned.
- Fe2+ [extracellular space] <=> Fe2+ [periplasm]. Fe2+ diffusion extracellular to periplasm, no gene assigned.
- ATP [cytosol] + Fe2+ [periplasm] + H2O [cytosol] => ADP [cytosol] + Fe2+ [cytosol] + H+ [cytosol] + phosphate [cytosol]. iron (II) transport via ABC system, periplasmatic, no gene assigned.
- Fe3+ [extracellular space] <=> Fe3+ [periplasm]. Fe3+ diffusion extracellular to periplasm, no gene assigned.
- ATP [cytosol] + Fe3+ [periplasm] + H2O [cytosol] => ADP [cytosol] + Fe3+ [cytosol] + H+ [cytosol] + phosphate [cytosol]. iron (III) transport via ABC system, periplasmatic (EC 3.6.3.30), no gene assigned.
- Fe3+ [periplasm] => Fe3+ [cytosol]. iron III transport, periplasmatic, no gene assigned.
- Ferrichrome [extracellular space] <=> Ferrichrome [periplasm]. Ferrichrome diffusion extracellular to periplasm, no gene assigned.
- ATP [cytosol] + Ferrichrome [periplasm] + H2O [cytosol] => ADP [cytosol] + Ferrichrome [cytosol] + H+ [cytosol] + phosphate [cytosol]. Ferrichrome transport via ABC module, periplasmatic (EC 3.6.3.34), no gene assigned.
- Folate [extracellular space] <=> Folate [periplasm]. Folate diffusion extracellular to periplasm, no gene assigned.
- Folate [periplasm] + H+ [periplasm] <=> Folate [cytosol] + H+ [cytosol]. FOLt, periplasmatic, no gene assigned.
- Formate [extracellular space] <=> Formate [periplasm]. Formate diffusion extracellular to periplasm, no gene assigned.
- Formate [periplasm] + H+ [periplasm] <=> Formate [cytosol] + H+ [cytosol]. formate transport in via proton symport, periplasmatic, no gene assigned.
- D-Fructose [extracellular space] <=> D-Fructose [periplasm]. D-Fructose diffusion extracellular to periplasm, no gene assigned.
- D-Fructose [periplasm] + Phosphoenolpyruvate [cytosol] => D-Fructose 1-phosphate [cytosol] + Pyruvate [cytosol]. D-fructose transport via PEP:Pyr PTS, periplasmatic, no gene assigned.
- L-Fucose 1-phosphate [extracellular space] <=> L-Fucose 1-phosphate [periplasm]. L-Fucose 1-phosphate diffusion extracellular to periplasm, no gene assigned.
- L-Fucose 1-phosphate [periplasm] + 2 phosphate [cytosol] <=> L-Fucose 1-phosphate [cytosol] + 2 phosphate [periplasm]. Fucose 1-phosphate transport via phosphate antiport, periplasmatic, no gene assigned.
- Fumarate [extracellular space] <=> Fumarate [periplasm]. Fumarate diffusion extracellular to periplasm, no gene assigned.
- Fumarate [periplasm] + 2 H+ [periplasm] => Fumarate [cytosol] + 2 H+ [cytosol]. Fumarate transport via proton symport (2 H), periplasmatic, no gene assigned.
- Fumarate [periplasm] + H+ [periplasm] <=> Fumarate [cytosol] + H+ [cytosol]. fumarate reversible transport via symport, periplasmatic, no gene assigned.
- D-Glucose 6-phosphate [extracellular space] <=> D-Glucose 6-phosphate [periplasm]. D-Glucose 6-phosphate diffusion extracellular to periplasm, no gene assigned.
- D-Glucose 6-phosphate [periplasm] + 2 phosphate [cytosol] => D-Glucose 6-phosphate [cytosol] + 2 phosphate [periplasm]. Glucose-6-phosphate transport via phosphate antiport, periplasmatic, no gene assigned.
- D-Galactonate [extracellular space] <=> D-Galactonate [periplasm]. D-Galactonate diffusion extracellular to periplasm, no gene assigned.
- D-Galactonate [periplasm] + H+ [periplasm] <=> D-Galactonate [cytosol] + H+ [cytosol]. D-galactonate transport via proton symport, reversible, periplasmatic, no gene assigned.
- D-Galactarate [extracellular space] <=> D-Galactarate [periplasm]. D-Galactarate diffusion extracellular to periplasm, no gene assigned.
- D-Galactarate [periplasm] + H+ [periplasm] <=> D-Galactarate [cytosol] + H+ [cytosol]. galactarate transport in via proton symport, periplasmatic, no gene assigned.
- galactitol [extracellular space] <=> galactitol [periplasm]. galactitol diffusion extracellular to periplasm, no gene assigned.
- galactitol [periplasm] + Phosphoenolpyruvate [cytosol] => Galactitol 1-phosphate [cytosol] + Pyruvate [cytosol]. Galactitol transport via PEP:Pyr PTS, periplasmatic, no gene assigned.
- D-Galacturonate [cytosol] + H+ [cytosol] <=> D-Galacturonate [periplasm] + H+ [periplasm]. galacturonate transport in via proton symport, periplasmatic, no gene assigned.
- D-Galacturonate [extracellular space] <=> D-Galacturonate [periplasm]. D-Galacturonate diffusion extracellular to periplasm, no gene assigned.
- D-Galactose [extracellular space] <=> D-Galactose [periplasm]. D-Galactose diffusion extracellular to periplasm, no gene assigned.
- ATP [cytosol] + D-Galactose [periplasm] + H2O [cytosol] => ADP [cytosol] + D-Galactose [cytosol] + H+ [cytosol] + phosphate [cytosol]. D-galactose transport via ABC system, periplasmatic (EC 3.6.3.17), no gene assigned.
- D-Galactose [periplasm] + 2 H+ [periplasm] <=> D-Galactose [cytosol] + 2 H+ [cytosol]. D-Galactose Transport via Proton Symport, periplasmatic, no gene assigned.
- D-Glucosamine [extracellular space] <=> D-Glucosamine [periplasm]. D-Glucosamine diffusion extracellular to periplasm, no gene assigned.
- D-Glucosamine [periplasm] + Phosphoenolpyruvate [cytosol] => D-Glucosamine 6-phosphate [cytosol] + Pyruvate [cytosol]. D-glucosamine transport via PEP:Pyr PTS, periplasmatic, no gene assigned.
- D-Glucosamine [periplasm] + H+ [periplasm] <=> D-Glucosamine [cytosol] + H+ [cytosol]. glucosamine transport (proton symport), periplasmatic, no gene assigned.
- glycolaldehyde [extracellular space] <=> glycolaldehyde [periplasm]. glycolaldehyde diffusion extracellular to periplasm, no gene assigned.
- glycolaldehyde [periplasm] <=> glycolaldehyde [cytosol]. Glycoaldehydye reversible transport, periplasmatic, no gene assigned.
- D-gluconate [extracellular space] <=> D-gluconate [periplasm]. D-gluconate diffusion extracellular to periplasm, no gene assigned.
- D-gluconate [periplasm] + H+ [periplasm] <=> D-gluconate [cytosol] + H+ [cytosol]. D-gluconate transport via proton symport, reversible, periplasmatic, no gene assigned.
- D-glucarate(2-) [extracellular space] <=> D-glucarate(2-) [periplasm]. D-glucarate(2-) diffusion extracellular to periplasm, no gene assigned.
- D-glucarate(2-) [periplasm] + H+ [periplasm] <=> D-glucarate(2-) [cytosol] + H+ [cytosol]. glucarate transport in via proton symport, periplasmatic, no gene assigned.
- D-glucuronate [extracellular space] <=> D-glucuronate [periplasm]. D-glucuronate diffusion extracellular to periplasm, no gene assigned.
- D-glucuronate [periplasm] + H+ [periplasm] <=> D-glucuronate [cytosol] + H+ [cytosol]. glucuronate transport in via proton symport, periplasmatic, no gene assigned.
- D-glucose [extracellular space] <=> D-glucose [periplasm]. D-glucose diffusion extracellular to periplasm, no gene assigned.
- ATP [cytosol] + D-glucose [periplasm] + H2O [cytosol] => ADP [cytosol] + D-glucose [cytosol] + H+ [cytosol] + phosphate [cytosol]. D-glucose transport via ABC system, periplasmatic (EC 3.6.3.17), no gene assigned.
- D-glucose [periplasm] + Phosphoenolpyruvate [cytosol] => D-Glucose 6-phosphate [cytosol] + Pyruvate [cytosol]. D-glucose transport via PEP:Pyr PTS, periplasmatic, no gene assigned.
- L-glutamine [extracellular space] <=> L-glutamine [periplasm]. L-glutamine diffusion extracellular to periplasm, no gene assigned.
- ATP [cytosol] + L-glutamine [periplasm] + H2O [cytosol] => ADP [cytosol] + L-glutamine [cytosol] + H+ [cytosol] + phosphate [cytosol]. L-glutamine transport via ABC system, periplasmatic (EC 3.6.3.21), no gene assigned.
- L-glutamate [extracellular space] <=> L-glutamate [periplasm]. L-glutamate diffusion extracellular to periplasm, no gene assigned.
- ATP [cytosol] + L-glutamate [periplasm] + H2O [cytosol] => ADP [cytosol] + L-glutamate [cytosol] + H+ [cytosol] + phosphate [cytosol]. L-glutamate transport via ABC system, periplasmatic (EC 3.6.3.21), no gene assigned.
- L-glutamate [periplasm] + H+ [periplasm] <=> L-glutamate [cytosol] + H+ [cytosol]. L-glutamate transport via proton symport, reversible, periplasmatic, no gene assigned.
- L-glutamate [periplasm] + Sodium [periplasm] => L-glutamate [cytosol] + Sodium [cytosol]. Major Facilitator (Mfs) Tcdb:2.A.18.6.3, periplasmatic, no gene assigned.
- Glycyl-L-asparagine [extracellular space] <=> Glycyl-L-asparagine [periplasm]. Glycyl-L-asparagine diffusion extracellular to periplasm, no gene assigned.
- ATP [cytosol] + Glycyl-L-asparagine [periplasm] + H2O [cytosol] => ADP [cytosol] + Glycyl-L-asparagine [cytosol] + H+ [cytosol] + phosphate [cytosol]. Glycyl-L-asparagine transport via ABC system, periplasmatic, no gene assigned.
- Glycyl-L-aspartate [extracellular space] <=> Glycyl-L-aspartate [periplasm]. Glycyl-L-aspartate diffusion extracellular to periplasm, no gene assigned.
- ATP [cytosol] + Glycyl-L-aspartate [periplasm] + H2O [cytosol] => ADP [cytosol] + Glycyl-L-aspartate [cytosol] + H+ [cytosol] + phosphate [cytosol]. Glycyl-L-aspartate transport via ABC system, periplasmatic, no gene assigned.
- glycine betaine [extracellular space] <=> glycine betaine [periplasm]. glycine betaine diffusion extracellular to periplasm, no gene assigned.
- ATP [cytosol] + glycine betaine [periplasm] + H2O [cytosol] => ADP [cytosol] + glycine betaine [cytosol] + H+ [cytosol] + phosphate [cytosol]. Glycine betaine transport via ABC system, periplasmatic, no gene assigned.
- Glycerol 3-phosphate [extracellular space] <=> Glycerol 3-phosphate [periplasm]. Glycerol 3-phosphate diffusion extracellular to periplasm, no gene assigned.
- ATP [cytosol] + Glycerol 3-phosphate [periplasm] + H2O [cytosol] => ADP [cytosol] + Glycerol 3-phosphate [cytosol] + H+ [cytosol] + phosphate [cytosol]. sn-Glycerol 3-phosphate transport via ABC system, periplasmatic (EC 3.6.3.20), no gene assigned.
- Glycerol 3-phosphate [periplasm] + H+ [periplasm] => Glycerol 3-phosphate [cytosol] + H+ [cytosol]. glycerol-3-phosphate transport in via proton symport irreversible, periplasmatic, no gene assigned.
- Gly-Cys [extracellular space] <=> Gly-Cys [periplasm]. Gly-Cys diffusion extracellular to periplasm, no gene assigned.
- ATP [cytosol] + Gly-Cys [periplasm] + H2O [cytosol] => ADP [cytosol] + Gly-Cys [cytosol] + H+ [cytosol] + phosphate [cytosol]. Gly-Cys ABC transporter, periplasmatic, no gene assigned.
- Glycerol [extracellular space] <=> Glycerol [periplasm]. Glycerol diffusion extracellular to periplasm, no gene assigned.
- Glycerol [cytosol] <=> Glycerol [periplasm]. Glycerol Transport via Channel, periplasmatic, no gene assigned.

Subsystem: Transport, periplasmatic